Riboflavin/FAD biosynthesis in Labilibaculum antarcticum SPP2

Genome GCF_002356295.1 (Bacteroidota); 8 of 12 orthologous groups present.

- ribA, GTP cyclohydrolase II (COG0807; EC 3.5.4.25): ALGA_RS10675 (WP_096429291.1, 420 aa)
- RibD1, Diaminohydroxyphosphoribosylaminopyrimidine deaminase (COG0117; EC 3.5.4.26): ALGA_RS10665 (WP_197705740.1, 401 aa)
- RibD2, 5-amino-6-(5-phosphoribosylamino)uracil reductase (COG1985; EC 1.1.1.193): ALGA_RS10665 (WP_197705740.1, 401 aa)
- RibB, 3,4-dihydroxy-2-butanone 4-phosphate synthase (COG0108; EC 4.1.99.12): ALGA_RS10675 (WP_096429291.1, 420 aa)
- RibE, 6,7-dimethyl-8-ribityllumazine synthase (COG0054; EC 2.5.1.78): ALGA_RS10680 (WP_096429292.1, 153 aa)
- RibC, Riboflavin synthase (COG0307; EC 2.5.1.9): ALGA_RS10670 (WP_096429290.1, 219 aa)
- RibF1, FAD synthase (COG0196; EC 2.7.7.2): ALGA_RS06830 (WP_096428619.1, 309 aa)
- RibL, FAD synthase (COG0615; EC 2.7.7.2): ALGA_RS00960 (WP_096427522.1, 156 aa), ALGA_RS08325 (WP_096428887.1, 129 aa)
Not found in this genome: gch3 (COG2429), ArfB (COG1402), RibCA (COG1731), RifK (COG1339)
